MapMan bin: Solute transport > carrier-mediated transport > DMT superfamily > solute transporter (UmamiT)
Species: Solanum lycopersicum
Database: MapMan bin assignment (PLAZA 5.0)
Identifier: 24.2.1.5
Parent bin: Solute transport > carrier-mediated transport > DMT superfamily

Genes assigned to this bin (47):
LOC101244272, LOC101246983, LOC101247182, LOC101249688, LOC101249776, LOC101249913, LOC101249918, LOC101250968, LOC101251116, LOC101251708, LOC101252079, LOC101252887, LOC101253717, LOC101256713, LOC101257013, LOC101257305, LOC101257604, LOC101257712, LOC101257766, LOC101258550, LOC101259517, LOC101259520, LOC101259539, LOC101261286, LOC101261706,
LOC101261999, LOC101262574, LOC101262970, LOC101263602, LOC101264714, LOC101267517, LOC101267732, LOC104644444, Solyc02g087060.4, Solyc03g005480.4, Solyc04g025780.1, Solyc05g005850.4, Solyc05g005860.3, Solyc07g006290.3, Solyc07g015910.4, Solyc08g075460.3, Solyc08g078580.3, Solyc09g089860.4, Solyc10g080990.3, Solyc11g005430.2, Solyc12g096850.3, Solyc12g098280.3
